Organism: Rattus norvegicus (translated from human by orthology)

Regulation collected from pathway and interaction resources:
1. Myc (Myc proto-oncogene protein) inhibits [this gene product] [SPIKE; PMID 17093053]
2. Foxp3 regulates transcription of [this gene product] [HTRIdb; PMID 20554955]

Target: A6ISH8
Identifier: A6ISH8